Organism: Durio zibethinus
Source: MapMan bin assignment (PLAZA 5.0)

Genes assigned to this bin (3):
- Duzib093G1729
- Duzib168G0414
- Duzib170G1084

MapMan bin: External stimuli response > pathogen > defense mechanisms > WRKY33-dependent plant immunity > transcription factor (WRKY33)
Identifier: 26.9.3.3.1
Parent bin: External stimuli response > pathogen > defense mechanisms > WRKY33-dependent plant immunity
